AMP biosynthesis via salvage pathway in Rodentibacter rarus

Class: Purine metabolism. Proteins placed by automatic annotation (unreviewed entries).

Sub-pathway: AMP from ADP
Step 1 of 1: adenylate kinase (EC 2.7.4.3). Genes: adk (BKK50_05530, A0A1V3IM63)
  AMP + ATP = 2 ADP [RHEA:12973]

Sub-pathway: AMP from adenine
Step 1 of 1: adenine phosphoribosyltransferase (EC 2.4.2.7). Genes: apt (BKK50_11715, A0A1V3ID88)
  AMP + diphosphate = 5-phospho-alpha-D-ribose 1-diphosphate + adenine [RHEA:16609]
